Nucleotide metabolism > pyrimidines > catabolism > pseudouridine catabolic pathway > pseudouridine monophosphate glycosylase (PUMY)
Digitaria exilis, MapMan bin assignment (PLAZA 5.0)

Identifier: 6.2.4.7.2
Parent bin: Nucleotide metabolism > pyrimidines > catabolism > pseudouridine catabolic pathway

Genes assigned to this bin (2):
- Dexi5A01G0027800
- Dexi5B01G0027990
